MapMan bin: Vesicle trafficking > retrograde trafficking > Coat protein I (COPI) coatomer machinery > coat protein recruiting > ARF-GTPase activities > class-I ARF-GTPase (ARFA1)
Species: Chenopodium quinoa
Database: MapMan bin assignment (MapMan store resource 546)
Identifier: 22.2.1.2.1.1
Parent bin: Vesicle trafficking > retrograde trafficking > Coat protein I (COPI) coatomer machinery > coat protein recruiting > ARF-GTPase activities

Genes assigned to this bin (9):
- aur62000436-ra
- aur62002578-ra
- aur62003933-ra
- aur62005395-ra
- aur62006781-ra
- aur62011749-ra
- aur62014057-ra
- aur62030000-ra
- aur62038250-ra
